Purine metabolism in Microbacterium sp. No. 7
Subsystem of KBase model GCF_001314225.1, a genome-scale metabolic model of Microbacterium sp. No. 7. It holds 52 reactions and 45 genes.
The model file names no subsystems; reactions are grouped by the subsystem or pathway that their identifiers have in BiGG, VMH, KEGG or MetaCyc, so a group may be only a fragment of its pathway.

reaction | equation | compartment | EC | gene rule | PMID
rxn00097_c0: ATP:AMP phosphotransferase | ATP + AMP + H+ ⇌ 2 ADP | cytosol | 2.7.4.3 | AOA12_RS03430 | -
rxn02938_c0: 1-(5-Phospho-D-ribosyl)-5-amino-4-imidazolecarboxylate carboxy-lyase | H+ + 5'-Phosphoribosyl-4-carboxy-5-aminoimidazole → CO2 + AIR | cytosol | 4.1.1.21 | (AOA12_RS05355 and AOA12_RS05350) or AOA12_RS05350 or AOA12_RS05355 | -
rxn02937_c0: 2-(Formamido)-N1-(5-phosphoribosyl)acetamidine cyclo-ligase (ADP-forming) | ATP + 5'-Phosphoribosylformylglycinamidine ⇌ ADP + Phosphate + H+ + AIR | cytosol | 6.3.3.1 | AOA12_RS20230 | -
rxn01445_c0: 2'-Deoxyguanosine 5'-monophosphate phosphohydrolase | H2O + dGMP → Phosphate + Deoxyguanosine | cytosol | 3.1.3.5 | AOA12_RS11450 | -
rxn01352_c0: dGTP triphosphohydrolase | H2O + dGTP ⇌ Deoxyguanosine + Triphosphate | cytosol | 3.1.5.1 | AOA12_RS11295 | -
rxn01446_c0: Deoxyguanosine:orthophosphate ribosyltransferase | Phosphate + Deoxyguanosine ⇌ Guanine + deoxyribose-1-phosphate | cytosol | 2.4.2.1, 2.4.2.4 | AOA12_RS05280 | -
rxn01548_c0: guanosine:phosphate alpha-D-ribosyltransferase | Phosphate + Guanosine ⇌ Guanine + Ribose 1-phosphate | cytosol | 2.4.2.1, 2.4.2.15 | AOA12_RS05280 | -
rxn00915_c0: GMP:diphosphate 5-phospho-alpha-D-ribosyltransferase | PRPP + Guanine → PPi + H+ + GMP | cytosol | 2.4.2.22, 2.4.2.7, 2.4.2.8 | AOA12_RS19560 or AOA12_RS15325 | -
rxn00913_c0: Guanosine 5'-monophosphate phosphohydrolase | H2O + GMP → Phosphate + Guanosine | cytosol | 3.1.3.5 | AOA12_RS11450 | -
rxn00239_c0: ATP:GMP phosphotransferase | ATP + H+ + GMP ⇌ ADP + GDP | cytosol | 2.7.4.8 | AOA12_RS09645 | -
rxn01358_c0: inosine:phosphate alpha-D-ribosyltransferase | Phosphate + Inosine ⇌ HYXN + Ribose 1-phosphate | cytosol | 2.4.2.1, 2.4.2.15 | AOA12_RS05280 | -
rxn00836_c0: IMP:diphosphate phospho-D-ribosyltransferase | PRPP + HYXN → PPi + H+ + IMP | cytosol | 2.4.2.8 | AOA12_RS19560 | -
rxn00838_c0: IMP:L-aspartate ligase (GDP-forming) | GTP + L-Aspartate + IMP → Phosphate + GDP + 2 H+ + Adenylosuccinate | cytosol | 6.3.4.4 | AOA12_RS00710 | -
rxn00800_c0: N6-(1,2-dicarboxyethyl)AMP AMP-lyase (fumarate-forming) | Adenylosuccinate ⇌ AMP + Fumarate | cytosol | 4.3.2.2 | AOA12_RS01790 | -
rxn03136_c0: 1-(5'-Phosphoribosyl)-5-amino-4-(N-succinocarboxamide)-imidazole AMP-lyase | SAICAR ⇌ H+ + Fumarate + AICAR | cytosol | 4.3.2.2 | AOA12_RS01790 | -
rxn03137_c0: 10-Formyltetrahydrofolate:5'-phosphoribosyl-5-amino-4-imidazolecarboxamide formyltransferase | 10-Formyltetrahydrofolate + AICAR ⇌ Tetrahydrofolate + FAICAR | cytosol | 2.1.2.3 | AOA12_RS04330 | -
rxn03004_c0: 10-Formyltetrahydrofolate:5'-phosphoribosylglycinamide formyltransferase | 10-Formyltetrahydrofolate + GAR ⇌ H+ + Tetrahydrofolate + N-Formyl-GAR | cytosol | 2.1.2.2 | AOA12_RS17745 and AOA12_RS04325 | -
rxn03084_c0: 5'-Phosphoribosylformylglycinamide:L-glutamine amido-ligase (ADP-forming) | H2O + ATP + L-Glutamine + N-Formyl-GAR → ADP + Phosphate + L-Glutamate + H+ + 5'-Phosphoribosylformylglycinamidine | cytosol | 6.3.5.3 | AOA12_RS00785 and AOA12_RS20345 and AOA12_RS20350 | -
rxn00832_c0: IMP 1,2-hydrolase (decyclizing) | H2O + IMP ⇌ FAICAR | cytosol | 2.1.2.3, 3.5.4.10 | AOA12_RS04330 | -
rxn00831_c0: Inosine 5'-monophosphate phosphohydrolase | H2O + IMP → Phosphate + Inosine | cytosol | 3.1.3.5, 3.1.3.99 | AOA12_RS11450 | -
rxn00834_c0: IMP:NAD+ oxidoreductase | H2O + NAD + IMP ⇌ NADH + H+ + XMP | cytosol | 1.1.1.205 | AOA12_RS04045 and AOA12_RS15405 | -
rxn00917_c0: Xanthosine-5'-phosphate:L-glutamine amido-ligase (AMP-forming) | H2O + ATP + L-Glutamine + XMP → PPi + AMP + L-Glutamate + 3 H+ + GMP | cytosol | 6.3.5.2 | AOA12_RS04080 | -
rxn01961_c0: Xanthosine 5'-phosphate phosphohydrolase | H2O + XMP → Phosphate + Xanthosine | cytosol | 3.1.3.5 | AOA12_RS11450 | -
rxn01649_c0: Xanthosine:orthophosphate ribosyltransferase | Phosphate + Xanthosine ⇌ XAN + Ribose 1-phosphate | cytosol | 2.4.2.-, 2.4.2.1 | AOA12_RS05280 | -
rxn01297_c0: hypoxanthine:NAD+ oxidoreductase | H2O + NAD + HYXN ⇌ NADH + H+ + XAN | cytosol | 1.17.1.4 | AOA12_RS20410 or AOA12_RS20405 or AOA12_RS20410 | -
rxn01522_c0: xanthine:NAD+ oxidoreductase | H2O + NAD + XAN → NADH + H+ + Urate | cytosol | 1.1.1.204, 1.17.1.4 | AOA12_RS20405 and AOA12_RS20410 | -
rxn01544_c0: XMP:pyrophosphate phosphoribosyltransferase | PRPP + XAN → PPi + H+ + XMP | cytosol | 2.4.2.22, 2.4.2.8 | AOA12_RS19560 or AOA12_RS15325 | -
rxn01138_c0: Adenosine:phosphate alpha-D-ribosyltransferase | Phosphate + Adenosine ⇌ Adenine + Ribose 1-phosphate | cytosol | 2.4.2.1 | AOA12_RS05280 | -
rxn00139_c0: AMP:diphosphate phospho-D-ribosyltransferase | PRPP + Adenine → PPi + AMP + H+ | cytosol | 2.4.2.7, 2.4.2.8 | AOA12_RS20580 | -
rxn01859_c0: Deoxyadenosine:orthophosphate ribosyltransferase | Phosphate + Deoxyadenosine ⇌ Adenine + deoxyribose-1-phosphate | cytosol | 2.4.2.1 | AOA12_RS05280 | -
rxn01985_c0: Deoxyinosine:orthophosphate ribosyltransferase | Phosphate + Deoxyinosine ⇌ HYXN + deoxyribose-1-phosphate | cytosol | 2.4.2.1, 2.4.2.4 | AOA12_RS05280 | -
rxn04457_c0: rxn04457 | 5-Hydroxy-2-oxo-4-ureido-2,5-dihydro-1H-imidazole-5-carboxylate → CO2 + (R)-Allantoin | cytosol | - | - | -
rxn00790_c0: 5-phosphoribosylamine:diphosphate phospho-alpha-D-ribosyltransferase (glutamate-amidating) | H2O + L-Glutamine + PRPP → PPi + L-Glutamate + H+ + 5-Phosphoribosylamine | cytosol | 2.4.2.14 | AOA12_RS20225 | -
rxn02895_c0: 5-Phospho-D-ribosylamine:glycine ligase (ADP-forming) | ATP + Glycine + 5-Phosphoribosylamine → ADP + Phosphate + H+ + GAR | cytosol | 6.3.4.13 | AOA12_RS20285 | -
rxn00237_c0: ATP:GDP phosphotransferase | ATP + GDP ⇌ ADP + GTP | cytosol | 2.7.4.6 | AOA12_RS12230 | -
rxn00132_c0: Adenosine 5'-monophosphate phosphohydrolase | H2O + AMP → Phosphate + Adenosine | cytosol | 3.1.3.5 | AOA12_RS11450 | -
rxn01137_c0: Adenosine aminohydrolase | H2O + H+ + Adenosine → NH3 + Inosine | cytosol | 3.5.4.4 | AOA12_RS05195 | -
rxn01509_c0: ATP:(d)GMP phosphotransferase | ATP + H+ + dGMP ⇌ ADP + dGDP | cytosol | 2.7.4.12, 2.7.4.8 | AOA12_RS09645 | -
rxn01353_c0: ATP:dGDP phosphotransferase | ATP + dGDP ⇌ ADP + dGTP | cytosol | 2.7.4.6 | AOA12_RS12230 | -
rxn03147_c0: 1-(5-Phosphoribosyl)-5-amino-4-carboxyimidazole:L-aspartate ligase (ADP-forming) | ATP + L-Aspartate + 5'-Phosphoribosyl-4-carboxy-5-aminoimidazole → ADP + Phosphate + H+ + SAICAR | cytosol | 6.3.2.6 | AOA12_RS20330 | -
rxn00515_c0: ATP:IDP phosphotransferase | ATP + IDP ⇌ ADP + ITP | cytosol | 2.7.4.6 | AOA12_RS12230 | -
rxn00775_c0: ADPribose ribophosphohydrolase | H2O + ADPribose → AMP + 2 H+ + ribose-5-phosphate | cytosol | 3.6.1.-, 3.6.1.13, 3.6.1.21 | AOA12_RS03155 and AOA12_RS13890 | -
rxn05231_c0: 2'-Deoxyadenosine 5'-diphosphate:oxidized-thioredoxin 2'-oxidoreductase | ADP + trdrd → H2O + dADP + trdox | cytosol | 1.17.4.1 | AOA12_RS07230 and AOA12_RS07225 and AOA12_RS07220 | -
rxn01127_c0: ATP:dAMP phosphotransferase | ATP + H+ + dAMP ⇌ ADP + dADP | cytosol | 2.7.4.11, 2.7.4.3 | AOA12_RS03430 | -
rxn00839_c0: ATP:dADP phosphotransferase | ATP + dADP ⇌ ADP + dATP | cytosol | 2.7.4.6 | AOA12_RS12230 | -
rxn00379_c0: ATP:sulfate adenylyltransferase | ATP + Sulfate ⇌ PPi + APS | cytosol | 2.7.7.4 | AOA12_RS02115 or AOA12_RS02110 | -
rxn00303_c0: ATP:GTP 3'-diphosphotransferase | ATP + GTP ⇌ AMP + 2 H+ + Guanosine 5'-triphosphate,3'-diphosphate | cytosol | 2.7.6.5 | AOA12_RS09475 | -
rxn00065_c0: ATP diphosphate-lyase (cyclizing; 3',5'-cyclic-AMP-forming) | ATP → PPi + H+ + cAMP | cytosol | 4.6.1.1 | (AOA12_RS21550 and AOA12_RS09170 and AOA12_RS00525) or (AOA12_RS21550 and AOA12_RS09170 and AOA12_RS00525) | -
rxn00101_c0: Urea amidohydrolase | H2O + 2 H+ + Urea → CO2 + 2 NH3 | cytosol | 3.5.1.5 | (AOA12_RS17140 and AOA12_RS17145 and AOA12_RS17135) or (AOA12_RS17155 and AOA12_RS17150) | -
rxn01507_c0: 2'-Deoxyadenosine 5'-monophosphate phosphohydrolase | H2O + dAMP → Phosphate + Deoxyadenosine | cytosol | 3.1.3.5 | AOA12_RS11450 | -
rxn01858_c0: Deoxyadenosine aminohydrolase | H2O + H+ + Deoxyadenosine → NH3 + Deoxyinosine | cytosol | 3.5.4.4 | AOA12_RS05195 | -
rxn05233_c0: 2'-Deoxyguanosine 5'-diphosphate:oxidized-thioredoxin 2'-oxidoreductase | GDP + trdrd → H2O + dGDP + trdox | cytosol | 1.17.4.1 | AOA12_RS07230 and AOA12_RS07225 and AOA12_RS07220 | -

Genes: AOA12_RS19560, AOA12_RS05280, AOA12_RS01790, AOA12_RS20410, AOA12_RS20405, AOA12_RS03430, AOA12_RS11450, AOA12_RS05355, AOA12_RS05350, AOA12_RS04080, AOA12_RS20580, AOA12_RS20225, AOA12_RS12230, AOA12_RS00710, AOA12_RS11295, AOA12_RS09645, AOA12_RS15325, AOA12_RS20330, AOA12_RS04330, AOA12_RS03155, AOA12_RS13890, AOA12_RS20285, AOA12_RS07230, AOA12_RS07225, AOA12_RS07220, AOA12_RS02115, AOA12_RS02110, AOA12_RS09475, AOA12_RS21550, AOA12_RS09170, AOA12_RS00525, AOA12_RS17140, AOA12_RS17145, AOA12_RS17135, AOA12_RS17155, AOA12_RS17150, AOA12_RS20230, AOA12_RS04045, AOA12_RS15405, AOA12_RS00785, AOA12_RS20345, AOA12_RS20350, AOA12_RS17745, AOA12_RS04325, AOA12_RS05195